Organism: Limnobaculum parvum. Proteins placed by automatic annotation (unreviewed entries).

Sub-pathway: UMP from uracil
Step 1 of 1: uracil phosphoribosyltransferase (EC 2.4.2.9). Genes: upp (HYN51_14220, A0A2Y9U1B1)
  UMP + diphosphate = 5-phospho-alpha-D-ribose 1-diphosphate + uracil [RHEA:13017]

Pathway: UMP biosynthesis via salvage pathway (pyrimidine metabolism) in Limnobaculum parvum.
